Organism: Vibrio ziniensis. Proteins placed by automatic annotation (unreviewed entries).

Sub-pathway: D-glycerate from galactarate
Step 3 of 3: 2-hydroxy-3-oxopropionate reductase (EC 1.1.1.60). Genes: garR (G5S32_18970, A0A6G7CPS1)
  (R)-glycerate + NADP(+) = 2-hydroxy-3-oxopropanoate + NADPH + H(+) [RHEA:18841]
  (R)-glycerate + NAD(+) = 2-hydroxy-3-oxopropanoate + NADH + H(+) [RHEA:18845]

Pathway: galactarate degradation (carbohydrate acid metabolism) in Vibrio ziniensis.
